Lipopolysaccharide biosynthesis in Stenotrophomonas terrae

Class: Bacterial outer membrane biogenesis. Proteins placed by automatic annotation (unreviewed entries).

Member: 3-deoxy-8-phosphooctulonate synthase (EC 2.5.1.55). Genes: kdsA (ABB27_18385, A0A0R0BYC4)
  D-arabinose 5-phosphate + phosphoenolpyruvate + H2O = 3-deoxy-alpha-D-manno-2-octulosonate-8-phosphate + phosphate [RHEA:14053]
Member: Kdo2-lipid IVA acyltransferase (EC 2.3.1.241). Genes: lpxL (ABB27_06985, A0A0R0CGH9)
  an alpha-Kdo-(2->4)-alpha-Kdo-(2->6)-lipid IVA + a fatty acyl-[ACP] = an alpha-Kdo-(2->4)-alpha-Kdo-(2->6)-(acyl)-lipid IVA + holo-[ACP] [RHEA:69396]
